A KEGG organism pathway
Organism: Xenorhabdus griffiniae (Prokaryotes > Bacteria > Enterobacteria > Xenorhabdus)
Projected from a reference pathway through KEGG orthologs, so not all of it need apply to this organism.
Only part of this genome's gene assignments is listed here.

## Reactions
UDP-N-acetyl-alpha-D-glucosamine => UDP-N-acetyl-3-(1-carboxyvinyl)-D-glucosamine. Phosphoenolpyruvate + UDP-N-acetyl-alpha-D-glucosamine <=> UDP-N-acetyl-3-(1-carboxyvinyl)-D-glucosamine + Orthophosphate (R00660, EC 2.5.1.7). Catalysed by UDP-N-acetylglucosamine 1-carboxyvinyltransferase: murA (QL128_02445), QL128_18205.
UDP-N-acetyl-3-(1-carboxyvinyl)-D-glucosamine => UDP-N-acetylmuramate. UDP-N-acetylmuramate + NAD+ <=> UDP-N-acetyl-3-(1-carboxyvinyl)-D-glucosamine + NADH + H+ (R03191, EC 1.3.1.98). Catalysed by UDP-N-acetylmuramate dehydrogenase: murB (QL128_20080).
UDP-N-acetylmuramate => UDP-N-acetylmuramoyl-L-alanine. ATP + UDP-N-acetylmuramate + L-Alanine <=> ADP + Orthophosphate + UDP-N-acetylmuramoyl-L-alanine (R03193, EC 6.3.2.8). Catalysed by UDP-N-acetylmuramate--alanine ligase: murC (QL128_04025).
UDP-N-acetylmuramoyl-L-alanine => UDP-N-acetylmuramoyl-L-alanyl-D-glutamate. ATP + UDP-N-acetylmuramoyl-L-alanine + D-Glutamate <=> ADP + Orthophosphate + UDP-N-acetylmuramoyl-L-alanyl-D-glutamate (R02783, EC 6.3.2.9). Catalysed by UDP-N-acetylmuramoylalanine--D-glutamate ligase: murD (QL128_04040).
UDP-N-acetylmuramoyl-L-alanyl-gamma-D-glutamyl-L-lysine + D-Alanyl-D-alanine => UDPMurNAc(oyl-L-Ala-D-gamma-Glu-L-Lys-D-Ala-D-Ala). ATP + UDP-N-acetylmuramoyl-L-alanyl-gamma-D-glutamyl-L-lysine + D-Alanyl-D-alanine <=> ADP + Orthophosphate + UDPMurNAc(oyl-L-Ala-D-gamma-Glu-L-Lys-D-Ala-D-Ala) (R04573, EC 6.3.2.10). Catalysed by UDP-N-acetylmuramoyl-tripeptide--D-alanyl-D-alanine ligase: murF (QL128_04050).
UDPMurNAc(oyl-L-Ala-D-gamma-Glu-L-Lys-D-Ala-D-Ala) + di-trans,poly-cis-Undecaprenyl phosphate => MurAc(oyl-L-Ala-D-gamma-Glu-L-Lys-D-Ala-D-Ala)-diphospho-undecaprenol. UDPMurNAc(oyl-L-Ala-D-gamma-Glu-L-Lys-D-Ala-D-Ala) + di-trans,poly-cis-Undecaprenyl phosphate <=> UMP + MurAc(oyl-L-Ala-D-gamma-Glu-L-Lys-D-Ala-D-Ala)-diphospho-undecaprenol (R05629, EC 2.7.8.13). Catalysed by phospho-N-acetylmuramoyl-pentapeptide-transferase: mraY (QL128_04045).
MurAc(oyl-L-Ala-D-gamma-Glu-L-Lys-D-Ala-D-Ala)-diphospho-undecaprenol => Undecaprenyl-diphospho-N-acetylmuramoyl-(N-acetylglucosamine)-L-alanyl-gamma-D-glutamyl-L-lysyl-D-alanyl-D-alanine. MurAc(oyl-L-Ala-D-gamma-Glu-L-Lys-D-Ala-D-Ala)-diphospho-undecaprenol + UDP-N-acetyl-alpha-D-glucosamine <=> Undecaprenyl-diphospho-N-acetylmuramoyl-(N-acetylglucosamine)-L-alanyl-gamma-D-glutamyl-L-lysyl-D-alanyl-D-alanine + UDP (R05662, EC 2.4.1.227). Catalysed by UDP-N-acetylglucosamine--N-acetylmuramyl-(pentapeptide) pyrophosphoryl-undecaprenol N-acetylglucosamine transferase: murG (QL128_04030).
UDP-N-acetylmuramoyl-L-alanyl-D-glutamate => UDP-N-acetylmuramoyl-L-alanyl-gamma-D-glutamyl-meso-2,6-diaminopimelate. ATP + UDP-N-acetylmuramoyl-L-alanyl-D-glutamate + meso-2,6-Diaminoheptanedioate <=> ADP + Orthophosphate + UDP-N-acetylmuramoyl-L-alanyl-gamma-D-glutamyl-meso-2,6-diaminopimelate (R02788, EC 6.3.2.13). Catalysed by UDP-N-acetylmuramoyl-L-alanyl-D-glutamate--2,6-diaminopimelate ligase: murE (QL128_04055).
UDP-N-acetylmuramoyl-L-alanyl-gamma-D-glutamyl-meso-2,6-diaminopimelate + D-Alanyl-D-alanine => UDP-N-acetylmuramoyl-L-alanyl-D-glutamyl-6-carboxy-L-lysyl-D-alanyl-D-alanine. ATP + UDP-N-acetylmuramoyl-L-alanyl-gamma-D-glutamyl-meso-2,6-diaminopimelate + D-Alanyl-D-alanine <=> ADP + Orthophosphate + UDP-N-acetylmuramoyl-L-alanyl-D-glutamyl-6-carboxy-L-lysyl-D-alanyl-D-alanine (R04617, EC 6.3.2.10). Catalysed by UDP-N-acetylmuramoyl-tripeptide--D-alanyl-D-alanine ligase: murF.
UDP-N-acetylmuramoyl-L-alanyl-D-glutamyl-6-carboxy-L-lysyl-D-alanyl-D-alanine + di-trans,poly-cis-Undecaprenyl phosphate => Undecaprenyl-diphospho-N-acetylmuramoyl-L-alanyl-D-glutamyl-meso-2,6-diaminopimeloyl-D-alanyl-D-alanine. UDP-N-acetylmuramoyl-L-alanyl-D-glutamyl-6-carboxy-L-lysyl-D-alanyl-D-alanine + di-trans,poly-cis-Undecaprenyl phosphate <=> UMP + Undecaprenyl-diphospho-N-acetylmuramoyl-L-alanyl-D-glutamyl-meso-2,6-diaminopimeloyl-D-alanyl-D-alanine (R05630, EC 2.7.8.13). Catalysed by phospho-N-acetylmuramoyl-pentapeptide-transferase: mraY.
Undecaprenyl-diphospho-N-acetylmuramoyl-L-alanyl-D-glutamyl-meso-2,6-diaminopimeloyl-D-alanyl-D-alanine => Undecaprenyl-diphospho-N-acetylmuramoyl-(N-acetylglucosamine)-L-alanyl-D-glutamyl-meso-2,6-diaminopimeloyl-D-alanyl-D-alanine. Undecaprenyl-diphospho-N-acetylmuramoyl-L-alanyl-D-glutamyl-meso-2,6-diaminopimeloyl-D-alanyl-D-alanine + UDP-N-acetyl-alpha-D-glucosamine <=> Undecaprenyl-diphospho-N-acetylmuramoyl-(N-acetylglucosamine)-L-alanyl-D-glutamyl-meso-2,6-diaminopimeloyl-D-alanyl-D-alanine + UDP (R05032, EC 2.4.1.227). Catalysed by UDP-N-acetylglucosamine--N-acetylmuramyl-(pentapeptide) pyrophosphoryl-undecaprenol N-acetylglucosamine transferase: murG.
UDP-N-acetyl-3-(1-carboxyvinyl)-D-glucosamine => UDP-N-acetylmuramate. UDP-N-acetylmuramate + NADP+ <=> UDP-N-acetyl-3-(1-carboxyvinyl)-D-glucosamine + NADPH + H+ (R03192, EC 1.3.1.98). Catalysed by UDP-N-acetylmuramate dehydrogenase: murB.
D-Alanine <=> D-Alanyl-D-alanine. ATP + 2 D-Alanine <=> ADP + Orthophosphate + D-Alanyl-D-alanine (R01150, EC 6.3.2.4). Catalysed by D-alanine-D-alanine ligase: QL128_04020.
trans,trans-Farnesyl diphosphate => di-trans,poly-cis-Undecaprenyl diphosphate. trans,trans-Farnesyl diphosphate + 8 Isopentenyl diphosphate <=> di-trans,poly-cis-Undecaprenyl diphosphate + 8 Diphosphate (R06447, EC 2.5.1.31). Catalysed by undecaprenyl diphosphate synthase: uppS (QL128_03205).
di-trans,poly-cis-Undecaprenyl diphosphate => di-trans,poly-cis-Undecaprenyl phosphate. di-trans,poly-cis-Undecaprenyl diphosphate + H2O <=> di-trans,poly-cis-Undecaprenyl phosphate + Orthophosphate (R05627, EC 3.6.1.27). Catalysed by undecaprenyl-diphosphatase: ybjG (QL128_12825).

## Other genes on the map
QL128_04060: peptidoglycan glycosyltransferase FtsI [K03587; EC 3.4.16.4]
ftsW (QL128_04035): peptidoglycan glycosyltransferase [K03588; EC 2.4.99.28]
mtgA (QL128_02515): monofunctional biosynthetic peptidoglycan transglycosylase [K03814; EC 2.4.99.28]
mrcB (QL128_04325): bifunctional glycosyl transferase/transpeptidase [K05365; EC 2.4.99.28, 3.4.16.4]
mrcA (QL128_00295): peptidoglycan glycosyltransferase/peptidoglycan DD-transpeptidase MrcA [K05366; EC 2.4.99.28, 3.4.16.4]
mrdA (QL128_14045): peptidoglycan DD-transpeptidase MrdA [K05515; EC 3.4.16.4]
mrdB (QL128_14050): peptidoglycan glycosyltransferase [K05837; EC 2.4.99.28]
QL128_12835: serine hydrolase [K07258; EC 3.4.16.4]
dacA (QL128_14060): D-alanyl-D-alanine carboxypeptidase DacA [K07258; EC 3.4.16.4]
dacB (QL128_19175): serine-type D-Ala-D-Ala carboxypeptidase [K07259; EC 3.4.16.4, 3.4.21.-]

Name of this pathway: Peptidoglycan biosynthesis - Xenorhabdus griffiniae
KEGG pathway xgr00550
Class: Metabolism > Glycan biosynthesis and metabolism

Peptidoglycan is a macromolecule made of long aminosugar strands cross-linked by short peptides. It forms the cell wall in bacteria surrounding the cytoplasmic membrane. The glycan strands are typically comprised of repeating N-acetylglucosamine (GlcNAc) and N-acetylmuramic acid (MurNAc) disaccharides. Each MurNAc is linked to a peptide of three to five amino acid residues. Disaccharide subunits are first assembled on the cytoplasmic side of the bacterial membrane on a polyisoprenoid anchor (lipid I and II). Polymerization of disaccharide subunits by transglycosylases and cross-linking of glycan strands by transpeptidases occur on the other side of the membrane. Bacterial cell wall biosynthesis inhibitors form a major class of antibiotics.
